Pathway: Monobactam biosynthesis - Simiaoa sunii
KEGG pathway ssun00261
Organism: Simiaoa sunii (Prokaryotes > Bacteria > Clostridia > Simiaoa)
Genes are placed on KEGG's reference pathway by orthology. The organism may not use every step.
Class: Metabolism > Biosynthesis of other secondary metabolites

Monobactams are beta-lactam antibiotics containing a monocyclic beta-lactam nucleus, which is structurally different from penicillin and cephalosporin core structures with another fused ring. This diagram shows biosynthesis of nocardicin A, a naturally occurring monobactam, via the pentapeptide formed by condensation of L-4-hydroxyphenylglycine (L-pHPG), L-arginine and L-serine. Other naturally occurring monobactams are also shown but the biosynthetic pathway is not yet fully characterized. Sulfazecin and other 3-aminomonobactamic acid derivatives are derived from serine or threonine, and tabtoxinine-beta-lactam is a phytotoxin. Aztreonam, a synthetic monobactam originally isolated as SQ 26,180 from Chromobacterium violaceum, is the first clinically used monobactam.

## Reactions
  L-Aspartate => 4-Phospho-L-aspartate. ATP + L-Aspartate <=> ADP + 4-Phospho-L-aspartate (R00480, EC 2.7.2.4). Catalysed by aspartate kinase: H9Q77_10425.
  Pyruvate + L-Aspartate 4-semialdehyde => (2S,4S)-4-Hydroxy-2,3,4,5-tetrahydrodipicolinate. L-Aspartate 4-semialdehyde + Pyruvate <=> (2S,4S)-4-Hydroxy-2,3,4,5-tetrahydrodipicolinate + H2O (R10147, EC 4.3.3.7). Catalysed by 4-hydroxy-tetrahydrodipicolinate synthase: H9Q77_09215.
  (2S,4S)-4-Hydroxy-2,3,4,5-tetrahydrodipicolinate => 2,3,4,5-Tetrahydrodipicolinate. 2,3,4,5-Tetrahydrodipicolinate + NAD+ + H2O <=> (2S,4S)-4-Hydroxy-2,3,4,5-tetrahydrodipicolinate + NADH + H+ (R04198, EC 1.17.1.8). Catalysed by 4-hydroxy-tetrahydrodipicolinate reductase: H9Q77_09210.
  (2S,4S)-4-Hydroxy-2,3,4,5-tetrahydrodipicolinate => 2,3,4,5-Tetrahydrodipicolinate. 2,3,4,5-Tetrahydrodipicolinate + NADP+ + H2O <=> (2S,4S)-4-Hydroxy-2,3,4,5-tetrahydrodipicolinate + NADPH + H+ (R04199, EC 1.17.1.8). Catalysed by 4-hydroxy-tetrahydrodipicolinate reductase: H9Q77_09210.

## Other genes on the map
  asd (H9Q77_07465): aspartate-semialdehyde dehydrogenase [K00133; EC 1.2.1.11]
